S-adenosyl-L-methionine biosynthesis in Hyphomicrobium denitrificans ATCC 51888

Class: Amino-acid biosynthesis. Proteins placed by automatic annotation (unreviewed entries).

Other members. Genes: Hden_3491 (D8JY78)
